Responses to stimuli: abiotic stimuli and stresses

Organism: Oryza officinalis
Source: Plant Reactome R-OOF-8932729; GO: response to stimulus (GO:0050896)

Inferred computationally, by protein orthology, from the curated rice pathway; names of forms and residue numbers follow that pathway's proteins.

Sub-pathways:
- Response to cold temperature
- Response to phosphate deficiency
- Response to submergence
- Response to Drought
- Flowering under drought stress
- Response to heavy metals
- Response to salinity
- Gravitropism under normal or artificial gravity environments

Members (sub-pathways included) (322): OfLcomp1009_c0_seq1, OfLcomp1009_c0_seq2, OfLcomp1009_c0_seq3, OfLcomp1009_c0_seq4, OfLcomp1009_c0_seq5, OfLcomp1009_c0_seq6, OfLcomp1009_c0_seq7, OfLcomp1009_c0_seq8, OfLcomp10175_c0_seq1, OfLcomp105624_c0_seq1, OfLcomp10733_c0_seq1, OfLcomp11220_c0_seq1, OfLcomp11220_c0_seq2, OfLcomp11220_c0_seq3, OfLcomp11220_c0_seq4, OfLcomp11220_c0_seq5, OfLcomp11220_c0_seq6, OfLcomp11220_c0_seq7, OfLcomp11220_c0_seq8, OfLcomp11357_c0_seq2, OfLcomp1139_c0_seq1, OfLcomp1139_c0_seq3, OfLcomp1168_c0_seq1, OfLcomp11700_c0_seq1, OfLcomp11947_c0_seq2, OfLcomp121889_c0_seq1, OfLcomp12384_c0_seq1, OfLcomp12740_c0_seq1, OfLcomp130360_c0_seq1, OfLcomp131997_c0_seq1, OfLcomp13709_c0_seq1, OfLcomp13709_c0_seq2, OfLcomp13709_c0_seq3, OfLcomp1407_c0_seq1, OfLcomp1409_c0_seq1, OfLcomp14146_c0_seq1, OfLcomp14146_c0_seq2, OfLcomp14447_c0_seq1, OfLcomp15681_c0_seq3, OfLcomp15681_c0_seq4, OfLcomp15710_c0_seq1, OfLcomp15710_c0_seq2, OfLcomp15710_c0_seq3, OfLcomp15710_c0_seq4, OfLcomp15710_c0_seq5, OfLcomp1597_c0_seq1, OfLcomp1603_c0_seq1, OfLcomp1603_c0_seq2, OfLcomp1636_c0_seq1, OfLcomp16595_c0_seq1, OfLcomp16595_c0_seq2, OfLcomp17513_c0_seq9, OfLcomp17884_c0_seq1, OfLcomp178_c0_seq1, OfLcomp1796_c0_seq1, OfLcomp18930_c0_seq1, OfLcomp19033_c0_seq1, OfLcomp19223_c0_seq1, OfLcomp19223_c0_seq10, OfLcomp19223_c0_seq11, OfLcomp19223_c0_seq12, OfLcomp19223_c0_seq13, OfLcomp19223_c0_seq14, OfLcomp19223_c0_seq15, OfLcomp19223_c0_seq16, OfLcomp19223_c0_seq17, OfLcomp19223_c0_seq18, OfLcomp19223_c0_seq2, OfLcomp19223_c0_seq3, OfLcomp19223_c0_seq4, OfLcomp19223_c0_seq5, OfLcomp19223_c0_seq6, OfLcomp19223_c0_seq7, OfLcomp19223_c0_seq8, OfLcomp19223_c0_seq9, OfLcomp193313_c0_seq1, OfLcomp1984_c0_seq1, OfLcomp1984_c0_seq2, OfLcomp1984_c0_seq3, OfLcomp1984_c0_seq4, OfLcomp1984_c0_seq5, OfLcomp1984_c0_seq6, OfLcomp1984_c0_seq7, OfLcomp1984_c0_seq8, OfLcomp19958_c0_seq1, OfLcomp19958_c0_seq2, OfLcomp200790_c0_seq1, OfLcomp20496_c0_seq1, OfLcomp2118_c0_seq1, OfLcomp22213_c0_seq6, OfLcomp22383_c0_seq1, OfLcomp22383_c0_seq2, OfLcomp22383_c0_seq3, OfLcomp22383_c0_seq4, OfLcomp22664_c0_seq1, OfLcomp22697_c0_seq4, OfLcomp22697_c0_seq5, OfLcomp22697_c0_seq6, OfLcomp24568_c0_seq2, OfLcomp24643_c0_seq1, OfLcomp24762_c0_seq1, OfLcomp2478_c0_seq1, OfLcomp2478_c0_seq2, OfLcomp2478_c0_seq3, OfLcomp2478_c0_seq4, OfLcomp2523_c1_seq1, OfLcomp25653_c0_seq1, OfLcomp25955_c0_seq1, OfLcomp25955_c0_seq2, OfLcomp25972_c0_seq1, OfLcomp25972_c0_seq2, OfLcomp265264_c0_seq1, OfLcomp27537_c0_seq1, OfLcomp2758_c0_seq1, OfLcomp2758_c0_seq2, OfLcomp28698_c0_seq1, OfLcomp30071_c0_seq1, OfLcomp30071_c0_seq2, OfLcomp3082_c0_seq1, OfLcomp31368_c0_seq1, OfLcomp3190_c0_seq1, OfLcomp3190_c0_seq2, OfLcomp3229_c0_seq1, OfLcomp328608_c0_seq1, OfLcomp3299_c0_seq1, OfLcomp3299_c0_seq2, OfLcomp3309_c0_seq1, OfLcomp359570_c0_seq1, OfLcomp359_c0_seq1, OfLcomp359_c0_seq2, OfLcomp359_c0_seq3, OfLcomp359_c0_seq4, OfLcomp364321_c0_seq1, OfLcomp36968_c0_seq1, OfLcomp36968_c0_seq2, OfLcomp37065_c0_seq11, OfLcomp37065_c0_seq3, OfLcomp37065_c0_seq4, OfLcomp37065_c0_seq6, OfLcomp373_c0_seq1, OfLcomp3763_c0_seq1, OfLcomp39147_c0_seq1, OfLcomp3947_c0_seq1, OfLcomp3974_c0_seq1, OfLcomp402523_c0_seq1, OfLcomp42063_c0_seq1, OfLcomp42063_c0_seq2, OfLcomp429628_c0_seq1, OfLcomp442679_c0_seq1, OfLcomp4545_c0_seq1, OfLcomp4545_c0_seq2, OfLcomp4556_c0_seq1, OfLcomp457_c0_seq1, OfLcomp457_c0_seq10, OfLcomp457_c0_seq11, OfLcomp457_c0_seq12, OfLcomp457_c0_seq13, OfLcomp457_c0_seq14, OfLcomp457_c0_seq15, OfLcomp457_c0_seq16, OfLcomp457_c0_seq17, OfLcomp457_c0_seq18, OfLcomp457_c0_seq19, OfLcomp457_c0_seq2, OfLcomp457_c0_seq20, OfLcomp457_c0_seq21, OfLcomp457_c0_seq22, OfLcomp457_c0_seq23, OfLcomp457_c0_seq24, OfLcomp457_c0_seq25, OfLcomp457_c0_seq26, OfLcomp457_c0_seq27, OfLcomp457_c0_seq28, OfLcomp457_c0_seq29, OfLcomp457_c0_seq3, OfLcomp457_c0_seq30, OfLcomp457_c0_seq31, OfLcomp457_c0_seq32, OfLcomp457_c0_seq33, OfLcomp457_c0_seq34, OfLcomp457_c0_seq35, OfLcomp457_c0_seq36, OfLcomp457_c0_seq37, OfLcomp457_c0_seq38, OfLcomp457_c0_seq39, OfLcomp457_c0_seq4, OfLcomp457_c0_seq40, OfLcomp457_c0_seq5, OfLcomp457_c0_seq6, OfLcomp457_c0_seq7, OfLcomp457_c0_seq8, OfLcomp457_c0_seq9, OfLcomp45821_c0_seq1, OfLcomp46872_c0_seq1, OfLcomp46872_c0_seq2, OfLcomp46872_c0_seq3, OfLcomp46872_c0_seq5, OfLcomp46872_c0_seq6, OfLcomp46872_c0_seq7, OfLcomp46872_c0_seq9, OfLcomp475546_c0_seq1, OfLcomp4798_c0_seq1, OfLcomp4798_c0_seq2, OfLcomp4798_c0_seq3, OfLcomp4798_c0_seq4, OfLcomp4832_c0_seq1, OfLcomp4832_c0_seq2, OfLcomp4832_c0_seq3, OfLcomp4997_c0_seq1, OfLcomp50126_c0_seq1, OfLcomp50149_c0_seq1, OfLcomp50149_c0_seq2, OfLcomp501_c0_seq1, OfLcomp5057_c0_seq1, OfLcomp5057_c0_seq2, OfLcomp5057_c0_seq3, OfLcomp5057_c0_seq4, OfLcomp505_c0_seq1, OfLcomp505_c0_seq2, OfLcomp5075_c0_seq1, OfLcomp5075_c0_seq2, OfLcomp52010_c0_seq1, OfLcomp52010_c0_seq2, OfLcomp52010_c0_seq3, OfLcomp52010_c0_seq4, OfLcomp52635_c0_seq1, OfLcomp54587_c0_seq1, OfLcomp5505_c0_seq1, OfLcomp5505_c0_seq2, OfLcomp5519_c0_seq1, OfLcomp555480_c0_seq1, OfLcomp56398_c0_seq1, OfLcomp580_c0_seq1, OfLcomp580_c0_seq2, OfLcomp5833_c0_seq2, OfLcomp5833_c0_seq3, OfLcomp5833_c0_seq5, OfLcomp5954_c0_seq2, OfLcomp5996_c1_seq10, OfLcomp5996_c1_seq6, OfLcomp5996_c1_seq7, OfLcomp5996_c1_seq8, OfLcomp60024_c0_seq1, OfLcomp60024_c0_seq10, OfLcomp60024_c0_seq11, OfLcomp60024_c0_seq12, OfLcomp60024_c0_seq13, OfLcomp60024_c0_seq14, OfLcomp60024_c0_seq15, OfLcomp60024_c0_seq16, OfLcomp60024_c0_seq17, OfLcomp60024_c0_seq18, OfLcomp60024_c0_seq2, OfLcomp60024_c0_seq5, OfLcomp60024_c0_seq7, OfLcomp60024_c0_seq9, OfLcomp63557_c0_seq1, OfLcomp6501_c0_seq1, OfLcomp6501_c0_seq2, OfLcomp650_c0_seq1, OfLcomp650_c0_seq3, OfLcomp6576_c0_seq4, OfLcomp6576_c0_seq5, OfLcomp6639_c1_seq1, OfLcomp67331_c0_seq2, OfLcomp6958_c1_seq1, OfLcomp704_c0_seq1, OfLcomp7114_c0_seq4, OfLcomp73749_c0_seq1, OfLcomp75074_c0_seq1, OfLcomp7866_c0_seq2, OfLcomp7923_c0_seq1, OfLcomp79_c0_seq1, OfLcomp79_c0_seq2, OfLcomp79_c0_seq3, OfLcomp79_c0_seq4, OfLcomp829_c0_seq1, OfLcomp83022_c0_seq1, OfLcomp8371_c0_seq1, OfLcomp8371_c0_seq2, OfLcomp84585_c0_seq1, OfLcomp84852_c0_seq1, OfLcomp851636_c0_seq1, OfLcomp878_c0_seq1, OfLcomp9153_c0_seq1, OfLcomp9153_c0_seq2, OfLcomp9191_c0_seq1, OfLcomp9191_c0_seq10, OfLcomp9191_c0_seq11, OfLcomp9191_c0_seq12, OfLcomp9191_c0_seq13, OfLcomp9191_c0_seq14, OfLcomp9191_c0_seq15, OfLcomp9191_c0_seq16, OfLcomp9191_c0_seq2, OfLcomp9191_c0_seq3, OfLcomp9191_c0_seq4, OfLcomp9191_c0_seq5, OfLcomp9191_c0_seq6, OfLcomp9191_c0_seq7, OfLcomp9191_c0_seq8, OfLcomp9191_c0_seq9, OfLcomp9336_c0_seq1, OfLcomp9336_c0_seq2, OfLcomp9336_c0_seq3, OfLcomp936_c0_seq1, OfLcomp936_c0_seq2, OfLcomp936_c0_seq3, OfLcomp9420_c0_seq1, OfLcomp9420_c0_seq2, OfLcomp9420_c0_seq3, OfLcomp9420_c0_seq4, OfLcomp9427_c0_seq3, OfLcomp9437_c0_seq1, OfLcomp9521_c0_seq1, OfLcomp9521_c0_seq2, OfLcomp95696_c0_seq1, OfLcomp95702_c0_seq1, OfLcomp98314_c0_seq1, OfLcomp9878_c0_seq1, OfLcomp9878_c0_seq2, OfLcomp9899_c0_seq1
Oryza sativa Japonica Group genes: CPK13, CPK5, RBOHE, RBOHF